Protein lipoylation via exogenous pathway in Francisella tularensis subsp. novicida U112

Class: Protein modification. Proteins placed by automatic annotation (unreviewed entries).

Other members. Genes: lplA (FTN_0993, A0Q6L6)
